Cell wall organisation > pectin > homogalacturonan
Secale cereale, MapMan bin assignment (PLAZA 5.0)

Identifier: 21.3.1
Parent bin: Cell wall organisation > pectin
Child terms with annotated genes: Cell wall organisation > pectin > homogalacturonan > biosynthesis (9); Cell wall organisation > pectin > homogalacturonan > modification and degradation (44)

Cell wall organisation > pectin > homogalacturonan > biosynthesis (9):
- GWHGASIY005170
- GWHGASIY018197
- GWHGASIY013159
- GWHGASIY013098
- GWHGASIY010267
- GWHGASIY020001
- GWHGASIY006476
- GWHGASIY027432
- GWHGASIY025453

Cell wall organisation > pectin > homogalacturonan > modification and degradation (44):
- GWHGASIY002260
- GWHGASIY002940
- GWHGASIY003169
- GWHGASIY003461
- GWHGASIY003470
- GWHGASIY003783
- GWHGASIY004424
- GWHGASIY004426
- GWHGASIY005339
- GWHGASIY006318
- GWHGASIY006420
- GWHGASIY006511
- GWHGASIY006594
- GWHGASIY006652
- GWHGASIY006653
- GWHGASIY006654
- GWHGASIY006661
- GWHGASIY006922
- GWHGASIY007382
- GWHGASIY008702
- GWHGASIY009152
- GWHGASIY010248
- GWHGASIY011699
- GWHGASIY014659
- GWHGASIY015313
- GWHGASIY016233
- GWHGASIY017091
- GWHGASIY019589
- GWHGASIY019847
- GWHGASIY021245
- GWHGASIY024398
- GWHGASIY024865
- GWHGASIY025152
- GWHGASIY026235
- GWHGASIY027282
- GWHGASIY029172
- GWHGASIY033653
- GWHGASIY033654
- GWHGASIY033749
- GWHGASIY035461
- GWHGASIY037467
- GWHGASIY037831
- GWHGASIY039555
- GWHGASIY041301
